Organism: Paractinoplanes abujensis. Proteins placed by automatic annotation (unreviewed entries).

Sub-pathway: L-cysteine from L-homocysteine and L-serine
Step 1 of 2: cystathionine beta-synthase (EC 4.2.1.22). Genes: BKA14_005331 (A0A7W7G2F1)
  L-homocysteine + L-serine = L,L-cystathionine + H2O [RHEA:10112]

Pathway: L-cysteine biosynthesis (amino-acid biosynthesis) in Paractinoplanes abujensis.
